DNA damage response > homologous recombination repair (HR) > Smc5-Smc6 complex > NSE1-NSE3-NSE4 subcomplex > component NSE3
Zostera marina, MapMan bin assignment (PLAZA 5.0)

Identifier: 14.3.6.2.3
Parent bin: DNA damage response > homologous recombination repair (HR) > Smc5-Smc6 complex > NSE1-NSE3-NSE4 subcomplex

Genes assigned to this bin (1):
- Zosma03g34130
